Vesicle trafficking > post-Golgi trafficking > target membrane fusion > membrane fusion complexes > R-type SNARE longin components > VAMP7-group component
Acer truncatum, MapMan bin assignment (PLAZA 5.0)

Identifier: 22.3.5.1.5.1
Parent bin: Vesicle trafficking > post-Golgi trafficking > target membrane fusion > membrane fusion complexes > R-type SNARE longin components

Genes assigned to this bin (11):
Atru.chr3.3184 Atru.chr5.1499 Atru.chr10.608 Atru.chr3.3181 Atru.chr12.1045 Atru.chr4.1756 Atru.chr4.1757 Atru.chr4.2813 Atru.chr5.2016 Atru.chr7.2454 Atru.chr7.1953
